A KEGG organism pathway
Organism: Mycolicibacter sinensis (Prokaryotes > Bacteria > Actinomycetota > Mycolicibacter)
Projected from a reference pathway through KEGG orthologs, so not all of it need apply to this organism.

[Reaction sequence 1 (genes listed for only part of it)]
(1) D-Glyceraldehyde 3-phosphate + Pyruvate <=> 1-Deoxy-D-xylulose 5-phosphate. Pyruvate + D-Glyceraldehyde 3-phosphate <=> 1-Deoxy-D-xylulose 5-phosphate + CO2 (R05636, EC 2.2.1.7). Catalysed by 1-deoxy-D-xylulose-5-phosphate synthase: dxs1 (JDM601_2427).
(2) 1-Deoxy-D-xylulose 5-phosphate => 2-C-Methyl-D-erythritol 4-phosphate. 2-C-Methyl-D-erythritol 4-phosphate + NADP+ <=> 1-Deoxy-D-xylulose 5-phosphate + NADPH + H+ (R05688, EC 1.1.1.267). Catalysed by 1-deoxy-D-xylulose-5-phosphate reductoisomerase: dxr (JDM601_2590).
(3) 2-C-Methyl-D-erythritol 4-phosphate => 4-(Cytidine 5'-diphospho)-2-C-methyl-D-erythritol. 2-C-Methyl-D-erythritol 4-phosphate + CTP <=> 4-(Cytidine 5'-diphospho)-2-C-methyl-D-erythritol + Diphosphate (R05633, EC 2.7.7.60). Catalysed by 2-C-methyl-D-erythritol 4-phosphate cytidylyltransferase: ispD (JDM601_3874).
(4) 4-(Cytidine 5'-diphospho)-2-C-methyl-D-erythritol => 2-Phospho-4-(cytidine 5'-diphospho)-2-C-methyl-D-erythritol. 4-(Cytidine 5'-diphospho)-2-C-methyl-D-erythritol + ATP <=> 2-Phospho-4-(cytidine 5'-diphospho)-2-C-methyl-D-erythritol + ADP (R05634, EC 2.7.1.148). Catalysed by 4-diphosphocytidyl-2-C-methyl-D-erythritol kinase: ispE (JDM601_0969).
(5) 2-Phospho-4-(cytidine 5'-diphospho)-2-C-methyl-D-erythritol => 2-C-Methyl-D-erythritol 2,4-cyclodiphosphate. 2-Phospho-4-(cytidine 5'-diphospho)-2-C-methyl-D-erythritol <=> 2-C-Methyl-D-erythritol 2,4-cyclodiphosphate + CMP (R05637, EC 4.6.1.12). Catalysed by 2-C-methyl-D-erythritol 2,4-cyclodiphosphate synthase: ispF (JDM601_3873).
(6) 2-C-Methyl-D-erythritol 2,4-cyclodiphosphate => 1-Hydroxy-2-methyl-2-butenyl 4-diphosphate. 2-C-Methyl-D-erythritol 2,4-cyclodiphosphate + 2 Reduced ferredoxin <=> 1-Hydroxy-2-methyl-2-butenyl 4-diphosphate + H2O + 2 Oxidized ferredoxin (R08689, EC 1.17.7.1). Catalysed by (E)-4-hydroxy-3-methylbut-2-enyl-diphosphate synthase: ispG (JDM601_2588). Alternatively: 1-Hydroxy-2-methyl-2-butenyl 4-diphosphate + H2O + Oxidized flavodoxin <=> 2-C-Methyl-D-erythritol 2,4-cyclodiphosphate + Reduced flavodoxin (R10859, EC 1.17.7.3). Catalysed by (E)-4-hydroxy-3-methylbut-2-enyl-diphosphate synthase: ispG.
(7) 1-Hydroxy-2-methyl-2-butenyl 4-diphosphate => Isopentenyl diphosphate. 1-Hydroxy-2-methyl-2-butenyl 4-diphosphate + 2 Reduced ferredoxin + 2 H+ <=> Isopentenyl diphosphate + 2 Oxidized ferredoxin + H2O (R05884, EC 1.17.7.4). Catalysed by 4-hydroxy-3-methylbut-2-en-1-yl diphosphate reductase: ispH (JDM601_1060).
(8) Isopentenyl diphosphate <=> Dimethylallyl diphosphate. Reaction R01123. No gene is listed for this step.

[Reaction sequence 2]
(1) Dimethylallyl diphosphate + Isopentenyl diphosphate => Geranyl diphosphate. Dimethylallyl diphosphate + Isopentenyl diphosphate <=> Diphosphate + Geranyl diphosphate (R01658, EC 2.5.1.1). Catalysed by geranylgeranyl diphosphate synthase, type I: idsA2 (JDM601_1729).
(2) Geranyl diphosphate + Isopentenyl diphosphate => trans,trans-Farnesyl diphosphate. Geranyl diphosphate + Isopentenyl diphosphate <=> Diphosphate + trans,trans-Farnesyl diphosphate (R02003, EC 2.5.1.10). Catalysed by geranylgeranyl diphosphate synthase, type I: idsA2.
(3) trans,trans-Farnesyl diphosphate + Isopentenyl diphosphate => Geranylgeranyl diphosphate. trans,trans-Farnesyl diphosphate + Isopentenyl diphosphate <=> Diphosphate + Geranylgeranyl diphosphate (R02061, EC 2.5.1.29). Catalysed by geranylgeranyl diphosphate synthase, type I: idsA2.

[Further reactions]
Acetyl-CoA <=> Acetoacetyl-CoA. 2 Acetyl-CoA <=> CoA + Acetoacetyl-CoA (R00238, EC 2.3.1.16, 2.3.1.9). Catalysed by acetyl-CoA C-acetyltransferase: fadA2 (JDM601_0226), fadA (JDM601_0784), JDM601_0899, fadA3 (JDM601_1020), fadA4 (JDM601_1326), JDM601_1955, ltp1_1 (JDM601_3370), JDM601_3396, JDM601_3409, ltp1 (JDM601_3475), ltp3 (JDM601_3662), JDM601_3842.
Geranyl diphosphate + Isopentenyl diphosphate => 2-cis,6-trans-Farnesyl diphosphate. Geranyl diphosphate + Isopentenyl diphosphate <=> 2-cis,6-trans-Farnesyl diphosphate + Diphosphate (R08528, EC 2.5.1.68). Catalysed by short-chain Z-isoprenyl diphosphate synthase: uppS (JDM601_1033).
2-cis,6-trans-Farnesyl diphosphate => trans,octacis-Decaprenyl diphosphate. 2-cis,6-trans-Farnesyl diphosphate + 7 Isopentenyl diphosphate <=> trans,octacis-Decaprenyl diphosphate + 7 Diphosphate (R09244, EC 2.5.1.86). Catalysed by trans,polycis-decaprenyl diphosphate synthase: JDM601_1566.
1-Hydroxy-2-methyl-2-butenyl 4-diphosphate => Dimethylallyl diphosphate. Dimethylallyl diphosphate + 2 Oxidized ferredoxin + H2O <=> 1-Hydroxy-2-methyl-2-butenyl 4-diphosphate + 2 Reduced ferredoxin + 2 H+ (R08210, EC 1.17.7.4). Catalysed by 4-hydroxy-3-methylbut-2-en-1-yl diphosphate reductase: ispH.

This pathway is Terpenoid backbone biosynthesis - Mycolicibacter sinensis.
KEGG pathway mjd00900
Class: Metabolism > Metabolism of terpenoids and polyketides
